Pathway: Arginine and proline metabolism - Methylotuvimicrobium buryatense
KEGG pathway mbur00330
Organism: Methylotuvimicrobium buryatense (Prokaryotes > Bacteria > other Gammaproteobacteria > Methylotuvimicrobium)
The steps and any description are KEGG's general ones. This genome's genes are matched to them by orthology.
Class: Metabolism > Amino acid metabolism

Proline biosynthesis, glutamate => proline (module M00015, complete in this genome):
1) L-Glutamate => L-Glutamyl 5-phosphate. ATP + L-Glutamate <=> ADP + L-Glutamyl 5-phosphate (R00239, EC 2.7.2.11). Catalysed by glutamate 5-kinase: EQU24_19105.
2) L-Glutamyl 5-phosphate => L-Glutamate 5-semialdehyde. L-Glutamate 5-semialdehyde + Orthophosphate + NADP+ <=> L-Glutamyl 5-phosphate + NADPH + H+ (R03313, EC 1.2.1.41). Catalysed by glutamate-5-semialdehyde dehydrogenase: EQU24_13755, EQU24_17060.
3) L-Glutamate 5-semialdehyde <=> (S)-1-Pyrroline-5-carboxylate. L-Glutamate 5-semialdehyde <=> (S)-1-Pyrroline-5-carboxylate + H2O (R03314). Non-enzymatic.
4) (S)-1-Pyrroline-5-carboxylate <=> L-Proline. L-Proline + NADP+ <=> (S)-1-Pyrroline-5-carboxylate + NADPH + H+ (R01251, EC 1.5.1.2). Catalysed by pyrroline-5-carboxylate reductase: EQU24_00765.

Proline degradation, proline => glutamate (module M00970, complete in this genome):
1) L-Proline => (S)-1-Pyrroline-5-carboxylate. L-Proline + Quinone <=> (S)-1-Pyrroline-5-carboxylate + Hydroquinone (R01253, EC 1.5.5.2). Catalysed by RHH-type transcriptional regulator, proline utilization regulon repressor / proline dehydrogenase / delta 1-pyrroline-5-carboxylate dehydrogenase: putA (EQU24_13885).
2) (S)-1-Pyrroline-5-carboxylate <=> L-Glutamate 5-semialdehyde. L-Glutamate 5-semialdehyde <=> (S)-1-Pyrroline-5-carboxylate + H2O (R03314). Non-enzymatic.
3) L-Glutamate 5-semialdehyde => L-Glutamate. L-Glutamate 5-semialdehyde + NADP+ + H2O <=> L-Glutamate + NADPH + H+ (R13148, EC 1.2.1.88). Catalysed by RHH-type transcriptional regulator, proline utilization regulon repressor / proline dehydrogenase / delta 1-pyrroline-5-carboxylate dehydrogenase: putA.

Proline metabolism (module M00972, partly present):
1) L-Ornithine <=> L-Glutamate 5-semialdehyde. L-Ornithine + 2-Oxoglutarate <=> L-Glutamate 5-semialdehyde + L-Glutamate (R00667, EC 2.6.1.13). Catalysed by ornithine--oxo-acid transaminase: EQU24_08820, EQU24_15385.
2) L-Glutamate 5-semialdehyde <=> (S)-1-Pyrroline-5-carboxylate. L-Glutamate 5-semialdehyde <=> (S)-1-Pyrroline-5-carboxylate + H2O (R03314). Non-enzymatic.
3) (S)-1-Pyrroline-5-carboxylate <=> L-Proline. L-Proline + NAD+ <=> (S)-1-Pyrroline-5-carboxylate + NADH + H+ (R01248, EC 1.5.1.2). Catalysed by pyrroline-5-carboxylate reductase: EQU24_00765. Alternatively: Reaction R01251 (EQU24_00765), as in step 4 of module M00015.
4) L-Proline => (S)-1-Pyrroline-5-carboxylate. Reaction R01253 (putA), as in step 1 of module M00970.

Polyamine biosynthesis, arginine => agmatine => putrescine => spermidine (module M00133, partly present):
1) L-Arginine => Agmatine. L-Arginine <=> Agmatine + CO2 (R00566, EC 4.1.1.19). Catalysed by arginine decarboxylase: speA (EQU24_17915).
2) Agmatine => Putrescine. Reaction R01157. No gene is listed for this step.
3) New starting compound: S-Adenosyl-L-methionine => S-Adenosylmethioninamine. S-Adenosyl-L-methionine + H+ <=> S-Adenosylmethioninamine + CO2 (R00178, EC 4.1.1.50). Catalysed by S-adenosylmethionine decarboxylase: speD (EQU24_00115).
4) S-Adenosylmethioninamine + Putrescine => Spermidine. S-Adenosylmethioninamine + Putrescine <=> 5'-Methylthioadenosine + Spermidine (R01920, EC 2.5.1.16). Catalysed by spermidine synthase: EQU24_04145, EQU24_17905.

Further reactions:
- N-Carbamoylputrescine => Putrescine. N-Carbamoylputrescine + H2O <=> Putrescine + CO2 + Ammonia (R01152, EC 3.5.1.53). Catalysed by N-carbamoylputrescine amidase: EQU24_11570.
- Carboxyspermidine => Spermidine. Carboxyspermidine <=> Spermidine + CO2 (R09081, EC 4.1.1.96). Catalysed by carboxynorspermidine decarboxylase: EQU24_06175.
- Creatinine => N-Methylhydantoin. Creatinine + H2O <=> N-Methylhydantoin + Ammonia (R02922, EC 3.5.4.21). Catalysed by cytosine/creatinine deaminase: EQU24_10810.
- L-Glutamate 5-semialdehyde => L-Glutamate. L-Glutamate 5-semialdehyde + NAD+ + H2O <=> L-Glutamate + NADH + H+ (R00245, EC 1.2.1.88). Catalysed by RHH-type transcriptional regulator, proline utilization regulon repressor / proline dehydrogenase / delta 1-pyrroline-5-carboxylate dehydrogenase: putA.
- (S)-1-Pyrroline-5-carboxylate => L-Glutamate. (S)-1-Pyrroline-5-carboxylate + NAD+ + 2 H2O <=> L-Glutamate + NADH + H+ (R00707, EC 1.2.1.88). Catalysed by RHH-type transcriptional regulator, proline utilization regulon repressor / proline dehydrogenase / delta 1-pyrroline-5-carboxylate dehydrogenase: putA.
- L-1-Pyrroline-3-hydroxy-5-carboxylate => Hydroxyproline. Hydroxyproline + NAD+ <=> L-1-Pyrroline-3-hydroxy-5-carboxylate + NADH + H+ (R03291, EC 1.5.1.2). Catalysed by pyrroline-5-carboxylate reductase: EQU24_00765.
- L-1-Pyrroline-3-hydroxy-5-carboxylate => Hydroxyproline. Hydroxyproline + NADP+ <=> L-1-Pyrroline-3-hydroxy-5-carboxylate + NADPH + H+ (R03293, EC 1.5.1.2). Catalysed by pyrroline-5-carboxylate reductase: EQU24_00765.
- L-4-Hydroxyglutamate semialdehyde => L-erythro-4-Hydroxyglutamate. L-erythro-4-Hydroxyglutamate + NADH + H+ <=> L-4-Hydroxyglutamate semialdehyde + NAD+ + H2O (R05051, EC 1.2.1.88). Catalysed by RHH-type transcriptional regulator, proline utilization regulon repressor / proline dehydrogenase / delta 1-pyrroline-5-carboxylate dehydrogenase: putA.
- L-erythro-4-Hydroxyglutamate => (4R)-4-Hydroxy-2-oxoglutarate. L-erythro-4-Hydroxyglutamate + 2-Oxoglutarate <=> (4R)-4-Hydroxy-2-oxoglutarate + L-Glutamate (R05052, EC 2.6.1.1). Catalysed by aspartate aminotransferase: EQU24_07340.
- L-erythro-4-Hydroxyglutamate => (4R)-4-Hydroxy-2-oxoglutarate. D-Aspartate + (4R)-4-Hydroxy-2-oxoglutarate <=> Oxaloacetate + L-erythro-4-Hydroxyglutamate (R05053, EC 2.6.1.21). Catalysed by D-alanine transaminase: EQU24_03670.
- L-1-Pyrroline-3-hydroxy-5-carboxylate => L-erythro-4-Hydroxyglutamate. L-1-Pyrroline-3-hydroxy-5-carboxylate + NAD+ + 2 H2O <=> L-erythro-4-Hydroxyglutamate + NADH + H+ (R04444, EC 1.2.1.88). Catalysed by RHH-type transcriptional regulator, proline utilization regulon repressor / proline dehydrogenase / delta 1-pyrroline-5-carboxylate dehydrogenase: putA.
- L-1-Pyrroline-3-hydroxy-5-carboxylate => L-erythro-4-Hydroxyglutamate. L-1-Pyrroline-3-hydroxy-5-carboxylate + NADP+ + 2 H2O <=> L-erythro-4-Hydroxyglutamate + NADPH + H+ (R04445, EC 1.2.1.88). Catalysed by RHH-type transcriptional regulator, proline utilization regulon repressor / proline dehydrogenase / delta 1-pyrroline-5-carboxylate dehydrogenase: putA.
- Peptide => L-Proline. Peptide + H2O <=> L-Proline + Peptide (R00135, EC 3.4.11.5). Catalysed by proline iminopeptidase: pip (EQU24_02935).
- Carboxynorspermidine => Norspermidine. Carboxynorspermidine <=> Norspermidine + CO2 (R09082, EC 4.1.1.96). Catalysed by carboxynorspermidine decarboxylase: EQU24_06175.

Modules complete in this genome:
- Proline biosynthesis, glutamate => proline (M00015)
- Proline degradation, proline => glutamate (M00970)
